beta-Alanine metabolism - Thermococcus guaymasensis
KEGG pathway tgy00410
Organism: Thermococcus guaymasensis (Prokaryotes > Archaea > Methanobacteriota > Thermococcus)
The steps and any description are KEGG's general ones. This genome's genes are matched to them by orthology.
Class: Metabolism > Metabolism of other amino acids

## Reactions
- beta-Alanine <=> 3-Oxopropanoate. beta-Alanine + 2-Oxoglutarate <=> 3-Oxopropanoate + L-Glutamate (R00908, EC 2.6.1.19). Catalysed by 4-aminobutyrate aminotransferase: X802_04845, X802_09755.
- beta-Alanine => D-4'-Phosphopantothenate. ATP + (R)-4-Phosphopantoate + beta-Alanine <=> AMP + Diphosphate + D-4'-Phosphopantothenate (R09379, EC 6.3.2.36). Catalysed by 4-phosphopantoate---beta-alanine ligase: X802_05910.
- L-Aspartate => beta-Alanine. L-Aspartate <=> beta-Alanine + CO2 (R00489, EC 4.1.1.11). Catalysed by tyrosine decarboxylase / aspartate 1-decarboxylase: X802_04065.
